Pathway: Bile secretion - Muntiacus reevesi (Reeves' muntjac)
KEGG pathway mree04976
Organism: Muntiacus reevesi (Reeves' muntjac) (Eukaryotes > Animals > Mammals > Artiodactyla)
Genes are placed on KEGG's reference pathway by orthology. The organism may not use every step.
Class: Organismal Systems > Digestive system

Bile is a vital secretion, essential for digestion and absorption of fats and fat-soluble vitamins in the small intestine. Moreover, bile is an important route of elimination for excess cholesterol and many waste product, bilirubin, drugs and toxic compounds. Bile secretion depends on the function of membrane transport systems in hepatocytes and cholangiocytes and on the structural and functional integrity of the biliary tree. The hepatocytes generate the so-called primary bile in their canaliculi. Cholangiocytes modify the canalicular bile by secretory and reabsorptive processes as bile passes through the bile ducts. The main solutes in bile are bile acids, which stimulate bile secretion osmotically, as well as facilitate the intestinal absorption of dietary lipids by their detergent properties. Bile acids are also important signalling molecules. Through the activation of nuclear receptors, they regulate their own synthesis and transport rates.

[Interactions and regulation (reference wiring, genes placed by orthology)]
- Cholic acid/Chenodeoxycholate/Taurocholate binds NR1H4.
- NR1H4 binds RXRA.
- NR1H4 induces expression of NR0B2, ABCB11 and ABCC2.
- NR0B2 represses expression of CYP7A1, SLCO1A2/136165995 [SLCO1B] and SLC10A1.
- NR1H4 induces expression of ABCB4 and SLC51A.
- SCT activates SCTR.
- SCTR activates GNAS/136159457 [GNAS].
- GNAS/136159457 [GNAS] activates ADCY1 group (ADCY1, ADCY2, ADCY3, ADCY4, ADCY5, ADCY6, ADCY7, ADCY8, ADCY9).
- ADCY1 group activates 3',5'-Cyclic AMP.
- 3',5'-Cyclic AMP activates PRKACB/PRKACA.
- PRKACB/PRKACA activates CFTR.

[Genes]
- HMGCR (136171846): hydroxymethylglutaryl-CoA reductase (NADPH) [K00021; EC 1.1.1.34]
- CYP7A1 (136144731): cholesterol 7alpha-monooxygenase [K00489; EC 1.14.14.23]
- BAAT (136176564): bile acid-CoA:amino acid N-acyltransferase [K00659; EC 2.3.1.65, 3.1.2.27, 3.1.2.2]
- 136152637: UDP-glucuronosyltransferase 2B4-like isoform X1 [K00699; EC 2.4.1.17]
- 136152651: UDP-glucuronosyltransferase 2B4-like [K00699; EC 2.4.1.17]
- 136152659: UDP-glucuronosyltransferase 2C1-like [K00699; EC 2.4.1.17]
- 136152689: UDP-glucuronosyltransferase 2B4-like isoform X1 [K00699; EC 2.4.1.17]
- 136164920: UDP-glucuronosyltransferase 1-6-like isoform X1 [K00699; EC 2.4.1.17]
- EPHX1 (136168284): microsomal epoxide hydrolase [K01253; EC 3.3.2.9]
- FXYD2 (136174036): (RefSeq) sodium/potassium-transporting ATPase subunit gamma isoform X1 [K01538]
- ATP1A1 (136147084): (RefSeq) sodium/potassium-transporting ATPase subunit alpha-1 [K01539; EC 7.2.2.13]
- ATP1A3 (136157507): (RefSeq) sodium/potassium-transporting ATPase subunit alpha-3 [K01539; EC 7.2.2.13]
- 136176907: sodium/potassium-transporting ATPase subunit alpha-2 [K01539; EC 7.2.2.13]
- ATP1A4 (136176912): (RefSeq) sodium/potassium-transporting ATPase subunit alpha-4 [K01539; EC 7.2.2.13]
- ATP1B2 (136149096): sodium/potassium-transporting ATPase subunit beta [K01540]
- ATP1B4 (136154154): sodium/potassium-transporting ATPase subunit beta [K01540]
- ATP1B1 (136168335): sodium/potassium-transporting ATPase subunit beta [K01540]
- ATP1B3 (136173267): sodium/potassium-transporting ATPase subunit beta [K01540]
- SLCO1A2 (136159552): solute carrier organic anion transporter family, member 1A [K03460]
- PRKACB (136149744): protein kinase A [K04345; EC 2.7.11.11]
- PRKACA (136155647): protein kinase A [K04345; EC 2.7.11.11]
- SCTR (136163391): secretin receptor [K04588]
- GNAS (136159455): (RefSeq) guanine nucleotide-binding protein G(s) subunit alpha isoforms XLas isoform X1 [K04632]
- 136159457: neuroendocrine secretory protein 55 [K04632]
- KCNN2 (136171843): potassium intermediate/small conductance calcium-activated channel subfamily N member 2 [K04943]
- CFTR (136170312): cystic fibrosis transmembrane conductance regulator [K05031; EC 5.6.1.6]
- 136165995: solute carrier organic anion transporter family, member 1B [K05043]
- SCT (136169825): secretin [K05263]
- ABCB1 (136170457): (RefSeq) ATP-dependent translocase ABCB1 isoform X1 [K05658; EC 7.6.2.2]
- 136170672: LOW QUALITY PROTEIN: ATP-dependent translocase ABCB1-like [K05658; EC 7.6.2.2]
- ABCB4 (136170614): ATP-binding cassette, subfamily B (MDR/TAP), member 4 [K05659; EC 7.6.2.2]
- ABCB11 (136163461): (RefSeq) bile salt export pump isoform X1 [K05664]
- ABCC2 (136160041): ATP-binding cassette, subfamily C (CFTR/MRP), member 2 [K05666]
- ABCC3 (136149829): ATP-binding cassette, subfamily C (CFTR/MRP), member 3 [K05667]
- 136144150: ATP-binding cassette sub-family C member 4-like [K05673]
- 136144154: LOW QUALITY PROTEIN: ATP-binding cassette sub-family C member 4-like [K05673]
- 136144263: ATP-binding cassette sub-family C member 4-like [K05673]
- 136144515: ATP-binding cassette sub-family C member 4-like [K05673]
- ABCG2 (136147837): (RefSeq) broad substrate specificity ATP-binding cassette transporter ABCG2 isoform X1 [K05681]
- ABCG5 (136162953): ATP-binding cassette, subfamily G (WHITE), member 5 (sterolin 1) [K05683]
- ABCG8 (136164011): ATP-binding cassette, subfamily G (WHITE), member 8 (sterolin 2) [K05684]
- SLC9A1 (136164751): solute carrier family 9 (sodium/hydrogen exchanger), member 1 [K05742]
- SLC2A1 (136153225): MFS transporter, SP family, solute carrier family 2 (facilitated glucose transporter), member 1 [K07299]
- ADCY1 (136170758): adenylate cyclase 1 [K08041; EC 4.6.1.1]
- ADCY2 (136146346): adenylate cyclase 2 [K08042; EC 4.6.1.1]
- ADCY3 (136163880): adenylate cyclase 3 [K08043; EC 4.6.1.1]
- ADCY4 (136171924): adenylate cyclase 4 [K08044; EC 4.6.1.1]
- ADCY5 (136173235): adenylate cyclase 5 [K08045; EC 4.6.1.1]
- ADCY6 (136167174): adenylate cyclase 6 [K08046; EC 4.6.1.1]
- ADCY7 (136160968): adenylate cyclase 7 [K08047; EC 4.6.1.1]
- ADCY8 (136144946): adenylate cyclase 8 [K08048; EC 4.6.1.1]
- ADCY9 (136160490): adenylate cyclase 9 [K08049; EC 4.6.1.1]
- SLC22A1 (136165102): MFS transporter, OCT family, solute carrier family 22 (organic cation transporter), member 1 [K08198]
- SLC22A7 (136151334): MFS transporter, OCT family, solute carrier family 22 (organic anion transporter), member 7 [K08204]
- SLC22A8 (136169660): MFS transporter, OCT family, solute carrier family 22 (organic anion transporter), member 8 [K08205]
- RXRA (136163616): retinoid X receptor alpha [K08524]
- NR1H4 (136169649): farnesoid X receptor [K08537]
- NR0B2 (136164750): nuclear receptor subfamily 0 group B member 2 [K08563]
- SLC27A5 (136161857): solute carrier family 27 (fatty acid transporter), member 5 [K08748; EC 6.2.1.7]
- AQP1 (136170821): (RefSeq) aquaporin-1 isoform X1 [K09864]
- AQP4 (136166294): aquaporin-4 [K09866]
- AQP8 (136158523): aquaporin-8 [K09869]
- AQP9 (136172270): aquaporin-9 [K09877]
- SLC9A3 (136146548): solute carrier family 9 (sodium/hydrogen exchanger), member 3 [K12040]
- LDLR (136155747): low-density lipoprotein receptor [K12473]
- SLC4A4 (136153027): solute carrier family 4 (sodium bicarbonate cotransporter), member 4 [K13575]
- SLC4A2 (136170880): solute carrier family 4 (anion exchanger), member 2 [K13855]
- SLC4A5 (136164519): (RefSeq) electrogenic sodium bicarbonate cotransporter 4 [K13857]
- SCARB1 (136145560): (RefSeq) scavenger receptor class B member 1 isoform X1 [K13885]
- SLC5A1 (136145554): (RefSeq) sodium/glucose cotransporter 1 [K14158]
- 136146025: sodium/glucose cotransporter 1-like [K14158]
- SLC10A1 (136172454): solute carrier family 10 (sodium/bile acid cotransporter), member 1 [K14341]
- SLC10A2 (136144245): solute carrier family 10 (sodium/bile acid cotransporter), member 2 [K14342]
- NCEH1 (136173350): neutral cholesterol ester hydrolase 1 [K14349; EC 3.1.1.-]
- SLC51A (136173008): organic solute transporter subunit alpha [K14360]
- 136144813: carbonic anhydrase 2 [K18245; EC 4.2.1.1]
